# Fatty acid degradation - Thermoanaerobacter sp. X514
KEGG pathway tex00071
Organism: Thermoanaerobacter sp. X514 (Prokaryotes > Bacteria > Clostridia > Thermoanaerobacter)
The steps and any description are KEGG's general ones. This genome's genes are matched to them by orthology.
Class: Metabolism > Lipid metabolism

Reactions:
Hexadecanoic acid <=> Palmitoyl-CoA. ATP + Hexadecanoic acid + CoA <=> AMP + Palmitoyl-CoA + Diphosphate (R01280, EC 6.2.1.3). Catalysed by long-chain-fatty-acid---CoA ligase: Teth514_1062.
Primary alcohol <=> Aldehyde. Primary alcohol + NAD+ <=> Aldehyde + NADH + H+ (R00623, EC 1.1.1.1). Catalysed by acetaldehyde dehydrogenase / alcohol dehydrogenase: Teth514_0627; alcohol dehydrogenase: Teth514_1935.

Modules complete in this genome:
beta-Oxidation, acyl-CoA synthesis (M00086)
